# FZD8
Organism: Homo sapiens
Evidence: text mining, prediction, high-throughput screens or automatic expansion of pathway diagrams; not curated as such by hand
Identifier: Q9H461
Protein name: Frizzled-8

Text-mined or predicted regulation:
1. Transcription factors without a cited paper, each regulates transcription of FZD8: CTCF, E2F1, EGR1, ESR1, FOXA1, GATA2, GATA3, HNF4A, PRDM14, SOX2, STAT1, TFAP2C, TP53 [PAZAR, DoRothEA confidence D]; SMAD4 [ReMap, DoRothEA confidence D]